Pyruvate fermentation to lactate in Cricetulus griseus

Class: Fermentation. Proteins placed by automatic annotation (unreviewed entries).

Sub-pathway: (S)-lactate from pyruvate
Step 1 of 1: L-lactate dehydrogenase (EC 1.1.1.27). Genes: Q06BU8
  (S)-lactate + NAD(+) = pyruvate + NADH + H(+) [RHEA:23444]
